A KEGG organism pathway
Organism: Borrelia miyamotoi CT14D4 (Prokaryotes > Bacteria > Spirochaetota > Borrelia)
The steps and any description are KEGG's general ones. This genome's genes are matched to them by orthology.

Genes
- RJ61_00945: D-alanyl-alanine synthetase A [K01921; EC 6.3.2.4]
- RJ61_00760: alanine racemase [K01775; EC 5.1.1.1]
- RJ61_01490: UDP-N-acetylmuramoylalanyl-D-glutamyl-2,6-diaminopimelate--D-alanyl-D-alanine ligase [K01929; EC 6.3.2.10]
- RJ61_01485: phospho-N-acetylmuramoyl-pentapeptide-transferase [K01000; EC 2.7.8.13]
- RJ61_03795: UDP-diphospho-muramoylpentapeptide beta-N-acetylglucosaminyltransferase [K02563; EC 2.4.1.227]
- RJ61_02840: D-alanyl-D-alanine carboxypeptidase [K07260; EC 3.4.17.14]

This pathway is Vancomycin resistance - Borrelia miyamotoi CT14D4.
KEGG pathway bmiy01502
Class: Human Diseases > Drug resistance: antimicrobial

Vancomycin (VCM) is a glycopeptide antibiotic agent that inhibits the synthesis of peptidolgycan in the production of bacterial cell walls. It is active in most Gram-positive bacteria and acts by binding to the D-Ala-D-Ala C-terminus of pentapeptide, thus blocking the addition of subunits to the peptidoglycan backbone. The resistance to VCM was first described among enterococci in the late 1980s in Europe. Subsequently, vancomycin-resistant enteococci (VRE) have been observed in many countries. The genes encoding resistance are carried on plasmids that can tranfer themselves from cell to cell and on tranponsons that can jump from plamids to the chromosome. Up to now, at least six resistance operon types are characterized, namely VanA, VanB, VanC, VanD, VanE and VanG. The VanA and VanB operons are detected on plasmids or in the chromosome, whereas the rest are found in the chromosome. In addition, Streptomyces, which is non-pathogenic, non-glycopeptide-producing actinomycete, also shows high-level resistance to VCM. In Streptomyces, novel genes (vanK and vanJ) are characterized with no counterparts found in the resistance clusters of pathogenic bacteria. The expression of vancomycin resistance pathway is induced by the VanS-VanR two component system, and D-Ala-D-Lac or D-Ala-D-Ser dipsipeptides are formed in place of D-Ala-D-Ala dipeptide. Thus, VCM cannot bind to pentadepsipeptide[D-Lac] or pentadepsipeptide[D-Ser]. The D-Ala-D-Lac variation shows high levels of resistance to VCM, especially in VanA type, wheras the D-Ala-D-Ser variation shows low levels of resistance. The modified pepidoglycan can interact with cross-linking enzymes (PBPs), thus cell wall is successfully formed.
